Chorismate biosynthesis in Fluviispira multicolorata

Class: Metabolic intermediate biosynthesis. Proteins placed by automatic annotation (unreviewed entries).

Sub-pathway: chorismate from D-erythrose 4-phosphate and phosphoenolpyruvate
Step 3 of 7: 3-dehydroquinate dehydratase (EC 4.2.1.10). Genes: aroQ (GCL57_11575, A0A833N624)
  3-dehydroquinate = 3-dehydroshikimate + H2O [RHEA:21096]
Step 5 of 7: shikimate kinase (EC 2.7.1.71). Genes: aroK (GCL57_04725, A0A833JEK8)
  shikimate + ATP = 3-phosphoshikimate + ADP + H(+) [RHEA:13121]
Step 6 of 7: 3-phosphoshikimate 1-carboxyvinyltransferase (EC 2.5.1.19). Genes: aroA (GCL57_02230, A0A833JFV2)
  3-phosphoshikimate + phosphoenolpyruvate = 5-O-(1-carboxyvinyl)-3-phosphoshikimate + phosphate [RHEA:21256]
Step 7 of 7: chorismate synthase (EC 4.2.3.5). Genes: aroC (GCL57_02235, A0A833JF45)
  5-O-(1-carboxyvinyl)-3-phosphoshikimate = chorismate + phosphate [RHEA:21020]
